Hydrogen sulfide biosynthesis in Sulfidibacter corallicola

Class: Sulfur metabolism. Proteins placed by automatic annotation (unreviewed entries).

Sub-pathway: sulfite from sulfate
Step 1 of 3: sulfate adenylyltransferase (EC 2.7.7.4). Genes: cysN (J3U87_13780, A0A8A4TVI0)
  sulfate + ATP + H(+) = adenosine 5'-phosphosulfate + diphosphate [RHEA:18133]
Step 1 of 3: sulfate adenylyltransferase (EC 2.7.7.4); adenylyl-sulfate kinase (EC 2.7.1.25). Genes: cysN (J3U87_31290, A0A8A4TLV7)
  sulfate + ATP + H(+) = adenosine 5'-phosphosulfate + diphosphate [RHEA:18133]
  adenosine 5'-phosphosulfate + ATP = 3'-phosphoadenylyl sulfate + ADP + H(+) [RHEA:24152]
Step 2 of 3: adenylyl-sulfate kinase (EC 2.7.1.25). Genes: cysC (J3U87_23930, A0A8A4THJ5), cysC (J3U87_31300, A0A8A4TKI4)
  adenosine 5'-phosphosulfate + ATP = 3'-phosphoadenylyl sulfate + ADP + H(+) [RHEA:24152]
